A0A8I5ZMG5
Organism: Rattus norvegicus (translated from human by orthology)
Evidence: text mining, prediction, high-throughput screens or automatic expansion of pathway diagrams; not curated as such by hand
Identifier: A0A8I5ZMG5

Text-mined or predicted regulation:
- Pim1 (Serine/threonine-protein kinase pim-1) acts on A0A8I5ZMG5 [REACH, Sparser; PMID 34253692]
- Transcription factors without a cited paper, each regulates transcription of A0A8I5ZMG5: A0A8I5ZMQ8, E2f4, Ets1, Fos, Foxa1, Hnf4a, Mitf, Tfap2c [PAZAR, DoRothEA confidence D]; A0A8I6AEB9, A0A8I6AMA1, A6HRJ3, A6I0N3, A6JIQ4, A6JL80, A6KCI3, Atf7, B0BMU5, Bhlhe40, Cux1, E2f6, Irf2, Kdm5b, Max, Maz, Mbd1, Nfya, Nfyb, Nrf1, Prdm14, Setdb1, Sox13, Thap1, Zbtb7a, Zc3h8, Zkscan1, Znf740 [ReMap, DoRothEA confidence D]; A6JL60 [HOCOMOCO, ReMap, DoRothEA confidence C]; Egr1, Zfp263 [PAZAR, ReMap, DoRothEA confidence B]; Rfx1 [HOCOMOCO, JASPAR, ReMap, DoRothEA confidence C]; Suz12, Tcf12 [ENCODE-proximal]